Organism: Terrapene triunguis. Proteins placed by automatic annotation (unreviewed entries).

Sub-pathway: L-cysteine from L-homocysteine and L-serine
Step 1 of 2: cystathionine beta-synthase (EC 4.2.1.22). Genes: LOC112119788 (A0A674JBN4), LOC112119829 (A0A674JC90), LOC113406449 (A0A674K677), LOC113406528 (A0A674K6R2)
  L-homocysteine + L-serine = L,L-cystathionine + H2O [RHEA:10112]
Step 2 of 2: cystathionine gamma-lyase (EC 4.4.1.1); homocysteine desulfhydrase (EC 4.4.1.2). Genes: LOC113407231 (A0A674JTV9)
  L,L-cystathionine + H2O = 2-oxobutanoate + L-cysteine + NH4(+) [RHEA:14005]
  L-homocysteine + H2O = 2-oxobutanoate + hydrogen sulfide + NH4(+) + H(+) [RHEA:14501]
  L-cysteine + H2O = hydrogen sulfide + pyruvate + NH4(+) + H(+) [RHEA:24931]
  L-homoserine = 2-oxobutanoate + NH4(+) [RHEA:24923]
  L-selenocystathionine + H2O = L-selenocysteine + 2-oxobutanoate + NH4(+) [RHEA:31151]

Pathway: L-cysteine biosynthesis (amino-acid biosynthesis) in Terrapene triunguis.
